MapMan bin: Photosynthesis > photophosphorylation > chlororespiration > NADH dehydrogenase-like (NDH) complex > membrane subcomplex M
Species: Allium sativum
Database: MapMan bin assignment (PLAZA 5.0)
Identifier: 1.1.8.1.1
Parent bin: Photosynthesis > photophosphorylation > chlororespiration > NADH dehydrogenase-like (NDH) complex
Child terms with annotated genes: Photosynthesis > photophosphorylation > chlororespiration > NADH dehydrogenase-like (NDH) complex > membrane subcomplex M > component NdhA (1); Photosynthesis > photophosphorylation > chlororespiration > NADH dehydrogenase-like (NDH) complex > membrane subcomplex M > component NdhC (1); Photosynthesis > photophosphorylation > chlororespiration > NADH dehydrogenase-like (NDH) complex > membrane subcomplex M > component NdhF (1); Photosynthesis > photophosphorylation > chlororespiration > NADH dehydrogenase-like (NDH) complex > membrane subcomplex M > component NdhG (1)

Photosynthesis > photophosphorylation > chlororespiration > NADH dehydrogenase-like (NDH) complex > membrane subcomplex M > component NdhA (1):
- Asa0G04479

Photosynthesis > photophosphorylation > chlororespiration > NADH dehydrogenase-like (NDH) complex > membrane subcomplex M > component NdhC (1):
Asa0G05367

Photosynthesis > photophosphorylation > chlororespiration > NADH dehydrogenase-like (NDH) complex > membrane subcomplex M > component NdhF (1):
- Asa8G04287

Photosynthesis > photophosphorylation > chlororespiration > NADH dehydrogenase-like (NDH) complex > membrane subcomplex M > component NdhG (1):
Asa0G01759
